A KEGG organism pathway
Organism: Formosa sediminum (Prokaryotes > Bacteria > Bacteroidota > Formosa)
Genes are placed on KEGG's reference pathway by orthology. The organism may not use every step.

[Reactions]
* L-Aspartate => 4-Phospho-L-aspartate. ATP + L-Aspartate <=> ADP + 4-Phospho-L-aspartate (R00480, EC 2.7.2.4). Catalysed by aspartate kinase: FNB79_04860, FNB79_05435; bifunctional aspartokinase / homoserine dehydrogenase 1: thrA (FNB79_02245), thrA (FNB79_14135).
* Sulfate => Adenylyl sulfate. ATP + Sulfate <=> Diphosphate + Adenylyl sulfate (R00529, EC 2.7.7.4). Catalysed by sulfate adenylyltransferase subunit 1: FNB79_04280; sulfate adenylyltransferase subunit 2: cysD (FNB79_04275).
* Pyruvate + L-Aspartate 4-semialdehyde => (2S,4S)-4-Hydroxy-2,3,4,5-tetrahydrodipicolinate. L-Aspartate 4-semialdehyde + Pyruvate <=> (2S,4S)-4-Hydroxy-2,3,4,5-tetrahydrodipicolinate + H2O (R10147, EC 4.3.3.7). Catalysed by 4-hydroxy-tetrahydrodipicolinate synthase: FNB79_17035.
* (2S,4S)-4-Hydroxy-2,3,4,5-tetrahydrodipicolinate => 2,3,4,5-Tetrahydrodipicolinate. 2,3,4,5-Tetrahydrodipicolinate + NAD+ + H2O <=> (2S,4S)-4-Hydroxy-2,3,4,5-tetrahydrodipicolinate + NADH + H+ (R04198, EC 1.17.1.8). Catalysed by 4-hydroxy-tetrahydrodipicolinate reductase: dapB (FNB79_16730).
* (2S,4S)-4-Hydroxy-2,3,4,5-tetrahydrodipicolinate => 2,3,4,5-Tetrahydrodipicolinate. 2,3,4,5-Tetrahydrodipicolinate + NADP+ + H2O <=> (2S,4S)-4-Hydroxy-2,3,4,5-tetrahydrodipicolinate + NADPH + H+ (R04199, EC 1.17.1.8). Catalysed by 4-hydroxy-tetrahydrodipicolinate reductase: dapB.

[Other genes on the map]
* FNB79_04435: aspartate-semialdehyde dehydrogenase [K00133; EC 1.2.1.11]

Name of this pathway: Monobactam biosynthesis - Formosa sediminum
KEGG pathway fop00261
Class: Metabolism > Biosynthesis of other secondary metabolites
